Organism: Streptomyces luteolifulvus. Proteins placed by automatic annotation (unreviewed entries).

Sub-pathway: protein N(6)-(lipoyl)lysine from octanoyl-[acyl-carrier-protein]
Step 1 of 2: lipoyl(octanoyl) transferase (EC 2.3.1.181). Genes: lipB (F7R91_07165, A0A6H9V4K6)
  octanoyl-[ACP] + L-lysyl-[protein] = N(6)-octanoyl-L-lysyl-[protein] + holo-[ACP] + H(+) [RHEA:17665]
Step 2 of 2: lipoyl synthase (EC 2.8.1.8). Genes: lipA (F7R91_07170, A0A6H9V5Y7)
  [[Fe-S] cluster scaffold protein carrying a second [4Fe-4S](2+) cluster] + N(6)-octanoyl-L-lysyl-[protein] + 2 oxidized [2Fe-2S]-[ferredoxin] + 2 S-adenosyl-L-methionine + 4 H(+) = [[Fe-S] cluster scaffold protein] + N(6)-[(R)-dihydrolipoyl]-L-lysyl-[protein] + 4 Fe(3+) + 2 hydrogen sulfide + 2 5'-deoxyadenosine + 2 L-methionine + 2 reduced [2Fe-2S]-[ferredoxin] [RHEA:16585]

Pathway: protein lipoylation via endogenous pathway (protein modification) in Streptomyces luteolifulvus.
